Sulfur metabolism - Nakamurella sp. PAMC28650
KEGG pathway naka00920
Organism: Nakamurella sp. PAMC28650 (Prokaryotes > Bacteria > Actinomycetota > Nakamurella)
Projected from a reference pathway through KEGG orthologs, so not all of it need apply to this organism.
Class: Metabolism > Energy metabolism

Sulfur is an essential element for life and the metabolism of organic sulfur compounds plays an important role in the global sulfur cycle. Sulfur occurs in various oxidation states ranging from +6 in sulfate to -2 in sulfide (H2S). Sulfate reduction can occur in both an energy consuming assimilatory pathway and an energy producing dissimilatory pathway. The assimilatory pathway, which is found in a wide range of organisms, produces reduced sulfur compounds for the biosynthesis of S-containing amino acids and does not lead to direct excretion of sulfide. In the dissimilatory pathway, which is restricted to obligatory anaerobic bacterial and archaeal lineages, sulfate (or sulfur) is the terminal electron acceptor of the respiratory chain producing large quantities of inorganic sulfide. Both pathways start from the activation of sulfate by reaction with ATP to form adenylyl sulfate (APS). In the assimilatory pathway APS is converted to 3'-phosphoadenylyl sulfate (PAPS) and then reduced to sulfite, and sulfite is further reduced to sulfide by the assimilatory sulfite reductase. In the dissimilatory pathway APS is directly reduced to sulfite, and sulfite is further reduced to sulfide by the dissimilatory sulfite reductase. The capacity for oxidation of sulfur is quite widespread among bacteria and archaea, comprising phototrophs and chemolithoautotrophs. The SOX (sulfur-oxidation) system is a well-known sulfur oxidation pathway and is found in both photosynthetic and non-photosynthetic sulfur-oxidizing bacteria. Green sulfur bacteria and purple sulfur bacteria carry out anoxygenic photosynthesis with reduced sulfur compounds such as sulfide and elemental sulfur, as well as thiosulfate (in some species with the SOX system), as the electron donor for photoautotrophic growth. In some chemolithoautotrophic sulfur oxidizers (such as Thiobacillus denitrificans), it has been suggested that dissimilatory sulfur reduction enzymes operate in the reverse direction, forming a sulfur oxidation pathway from sulfite to APS and then to sulfate.

## Assimilatory sulfate reduction, sulfate => H2S (module M00176, complete in this genome)
1) Sulfate <=> Adenylyl sulfate. ATP + Sulfate <=> Diphosphate + Adenylyl sulfate (R00529, EC 2.7.7.4). Catalysed by sulfate adenylyltransferase subunit 1: H7F38_22965; sulfate adenylyltransferase subunit 2: H7F38_22970.
2) Adenylyl sulfate => 3'-Phosphoadenylyl sulfate. ATP + Adenylyl sulfate <=> ADP + 3'-Phosphoadenylyl sulfate (R00509, EC 2.7.1.25). Catalysed by adenylylsulfate kinase: cysC (H7F38_22975).
3) 3'-Phosphoadenylyl sulfate => Sulfite. Thioredoxin + 3'-Phosphoadenylyl sulfate <=> Thioredoxin disulfide + Sulfite + Adenosine 3',5'-bisphosphate (R02021, EC 1.8.4.8). Catalysed by phosphoadenosine phosphosulfate reductase: H7F38_22980.
4) Sulfite <=> Hydrogen sulfide. Hydrogen sulfide + 6 Oxidized ferredoxin + 3 H2O <=> Sulfite + 6 Reduced ferredoxin + 6 H+ (R00859, EC 1.8.7.1). Catalysed by sulfite reductase (ferredoxin): H7F38_22985.

## Cysteine biosynthesis, serine => cysteine (module M00021, complete in this genome)
1) L-Serine => O-Acetyl-L-serine. L-Serine + Acetyl-CoA <=> O-Acetyl-L-serine + CoA (R00586, EC 2.3.1.30). Catalysed by serine O-acetyltransferase: H7F38_06030, H7F38_17750.
2) O-Acetyl-L-serine + Hydrogen sulfide => L-Cysteine. O-Acetyl-L-serine + Hydrogen sulfide <=> L-Cysteine + Acetate (R00897, EC 2.5.1.47). Catalysed by cysteine synthase: H7F38_09150, cysK (H7F38_17745).

## Further reactions
* Thiosulfate => Tetrathionate. 2 Thiosulfate + Decylubiquinone <=> Tetrathionate + Decylubiquinol (R07177, EC 1.8.5.2). Catalysed by thiosulfate dehydrogenase (quinone) large subunit: H7F38_14140.
* 3'-Phosphoadenylyl sulfate => Adenylyl sulfate. 3'-Phosphoadenylyl sulfate + H2O <=> Adenylyl sulfate + Orthophosphate (R00508, EC 3.1.3.7). Catalysed by bifunctional oligoribonuclease and PAP phosphatase NrnA: H7F38_17890.
* O-Succinyl-L-homoserine + Hydrogen sulfide => Succinate + L-Homocysteine. O-Succinyl-L-homoserine + Hydrogen sulfide <=> L-Homocysteine + Succinate (R01288, EC 2.5.1.48). Catalysed by cystathionine gamma-synthase: H7F38_08745, H7F38_23135.
* Hydrogen sulfide => Polysulfide. n Hydrogen sulfide + n Quinone <=> Polysulfide + n Hydroquinone (R10152, EC 1.8.5.4). Catalysed by sulfide:quinone oxidoreductase: H7F38_01385.
* Thiosulfate => Sulfite. Thiosulfate + Cyanide ion <=> Sulfite + Thiocyanate (R01931, EC 2.8.1.1). Catalysed by thiosulfate/3-mercaptopyruvate sulfurtransferase: H7F38_00325, H7F38_12890.
* L-Homoserine => O-Succinyl-L-homoserine. Succinyl-CoA + L-Homoserine <=> CoA + O-Succinyl-L-homoserine (R01777, EC 2.3.1.46). Catalysed by homoserine O-acetyltransferase/O-succinyltransferase: H7F38_08115, H7F38_23245.
* Alkanesulfonate => Sulfite. Alkanesulfonate + Reduced FMN + Oxygen <=> Aldehyde + FMN + Sulfite + H2O (R07210, EC 1.14.14.5). Catalysed by FMN reductase: H7F38_07365, H7F38_08700; alkanesulfonate monooxygenase: H7F38_08690.
* Methanesulfonic acid => Sulfite. Methanesulfonic acid + Reduced FMN + Oxygen <=> FMN + Sulfite + H2O + Formaldehyde (R10206, EC 1.14.14.34, 1.14.14.5). Catalysed by FMN reductase: H7F38_07365, H7F38_08700; alkanesulfonate monooxygenase: H7F38_08690.

## Other genes on the map
* H7F38_00880: ABC transporter substrate-binding protein [K15553]
* H7F38_08635: ABC transporter substrate-binding protein [K15553]
* H7F38_22960: ABC transporter substrate-binding protein [K15553]
* H7F38_00885: ABC transporter permease [K15554]
* H7F38_08640: ABC transporter permease [K15554]
* H7F38_22950: ABC transporter permease [K15554]
* H7F38_00890: ABC transporter ATP-binding protein [K15555; EC 7.6.2.14]
* H7F38_08645: ABC transporter ATP-binding protein [K15555; EC 7.6.2.14]
* H7F38_22955: ABC transporter ATP-binding protein [K15555; EC 7.6.2.14]

## Modules complete in this genome
* Cysteine biosynthesis, serine => cysteine (M00021)
* Assimilatory sulfate reduction, sulfate => H2S (M00176)
